[NiFe] hydrogenase maturation in Desulfurobacterium indicum

Class: Protein modification. Proteins placed by automatic annotation (unreviewed entries).

Member. Genes: BLW93_04780 (A0A1R1ML43)
  C-terminal L-cysteinyl-[HypE protein] + carbamoyl phosphate + ATP + H2O = C-terminal S-carboxamide-L-cysteinyl-[HypE protein] + AMP + phosphate + diphosphate + H(+) [RHEA:55636]
